One subsystem of Gut microbiome atlas model msp_1541, a genome-scale metabolic model of unclassified Lachnospiraceae (metagenomic species pangenome msp_1541): 3 reactions.
The model file names no subsystems; reactions are grouped by the subsystem or pathway that their identifiers have in BiGG, VMH, KEGG or MetaCyc, so a group may be only a fragment of its pathway.

1. D-Glucuronolactone:NAD+ oxidoreductase, EC 1.2.1.3
   2 H2O + NAD + Glucurone => NADH + 3 H+ + D-Glucarate  (cytosol)

2. D-galactarate hydro-lyase, EC 4.2.1.42
   D-Mucic acid => H2O + 5-Dehydro-4-deoxy-D-glucarate  (cytosol)

3. rxn07489, EC 3.1.3.-
   H2O + L-Galactose 1-phosphate => Phosphate + H+ + L-Galactose  (cytosol)

Subsystem: Ascorbate and aldarate metabolism